One subsystem of AGORA2 Acinetobacter haemolyticus ATCC 19194, a genome-scale metabolic model of Acinetobacter haemolyticus ATCC 19194, version 2.01: 5 reactions and 4 genes.

1. salicylate,NADH:oxygen oxidoreductase, EC 1.14.13.1
   4-Hydroxymethylsalicylate + 2 H+ + NADH + O2 -> 4-Hydroxymethylcatechol + CO2 + H2O + NAD+  (cytosol)
   Genes: HMPREF0015_RS00535
   MetaNetX MNXR74932

2. salicylate,NADH:oxygen oxidoreductase, EC 1.14.13.1
   2 H+ + m-Cresotic acid + NADH + O2 -> 4-Methylcatechol + CO2 + H2O + NAD+  (cytosol)
   Genes: HMPREF0015_RS00535
   MetaNetX MNXR60327

3. Spore photoproduct lyase (EC 4.1.99.-)
   2-Methylnaphthalene + Fumarate -> Naphthyl-2-methyl-succinic acid  (cytosol)
   Genes: ribBA or WP_004638144.1
   MetaNetX MNXR74911

4. Acetyl-CoA:acetoacetyl-CoA transferase, alpha subunit (EC 2.8.3.8), EC 2.8.3.-
   Naphthyl-2-methyl-succinic acid + Succinyl-CoA <-> Naphthyl-2-methyl-succinyl-CoA + Succinate  (cytosol)
   Genes: HMPREF0015_RS08530 and unknown gene
   MetaNetX MNXR74912

5. salicylate,NADH:oxygen oxidoreductase, EC 1.14.13.1
   3-Methylsalicylate + 2 H+ + NADH + O2 -> 3-Methylcatechol + CO2 + H2O + NAD+  (cytosol)
   Genes: HMPREF0015_RS00535
   MetaNetX MNXR60320

Subsystem: Naphthalene degradation